Pyrimidine metabolism - Thermus scotoductus
KEGG pathway tsc00240
Organism: Thermus scotoductus (Prokaryotes > Bacteria > Deinococcota > Thermus)
Projected from a reference pathway through KEGG orthologs, so not all of it need apply to this organism.
Class: Metabolism > Nucleotide metabolism

[Pyrimidine ribonucleotide biosynthesis, UMP => UDP/UTP,CDP/CTP (module M00052, complete in this genome)]
1. UMP <=> UDP. ATP + UMP <=> ADP + UDP (R00158, EC 2.7.4.22). Catalysed by uridylate kinase: pyrH (TSC_c16970).
2. UDP <=> UTP. ATP + UDP <=> ADP + UTP (R00156, EC 2.7.4.6). Catalysed by nucleoside-diphosphate kinase: ndk (TSC_c00100).
3. UTP => CTP. ATP + UTP + Ammonia <=> ADP + Orthophosphate + CTP (R00571, EC 6.3.4.2). Catalysed by CTP synthase: pyrG (TSC_c21180). Alternatively: ATP + UTP + L-Glutamine + H2O <=> ADP + Orthophosphate + CTP + L-Glutamate (R00573, EC 6.3.4.2). Catalysed by CTP synthase: pyrG.
4. CTP <=> CDP. ATP + CDP <=> ADP + CTP (R00570, EC 2.7.4.6). Catalysed by nucleoside-diphosphate kinase: ndk.

[Deoxyribonucleotide biosynthesis, ADP/GDP/CDP/UDP => dATP/dGTP/dCTP/dUTP (module M00053, complete in this genome)]
1. ADP => dADP. dADP + Thioredoxin disulfide + H2O <=> Thioredoxin + ADP (R02017, EC 1.17.4.1). Catalysed by ribonucleoside-diphosphate reductase alpha chain: nrdA (TSC_c12110), nrdJ1 (TSC_c18760), nrdJ2 (TSC_c21530); ribonucleoside-diphosphate reductase beta chain: nrdB1 (TSC_c12100), nrdB2 (TSC_c16720).
2. dADP => dATP. ATP + dADP <=> ADP + dATP (R01137, EC 2.7.4.6). Catalysed by nucleoside-diphosphate kinase: ndk.
3. New starting compound: GDP => dGDP. dGDP + Thioredoxin disulfide + H2O <=> GDP + Thioredoxin (R02019, EC 1.17.4.1). Catalysed by ribonucleoside-diphosphate reductase alpha chain: nrdA, nrdJ1, nrdJ2; ribonucleoside-diphosphate reductase beta chain: nrdB1, nrdB2.
4. dGDP => dGTP. ATP + dGDP <=> ADP + dGTP (R01857, EC 2.7.4.6). Catalysed by nucleoside-diphosphate kinase: ndk.
5. New starting compound: CDP => dCDP. dCDP + Thioredoxin disulfide + H2O <=> Thioredoxin + CDP (R02024, EC 1.17.4.1). Catalysed by ribonucleoside-diphosphate reductase alpha chain: nrdA, nrdJ1, nrdJ2; ribonucleoside-diphosphate reductase beta chain: nrdB1, nrdB2.
6. dCDP <=> dCTP. ATP + dCDP <=> ADP + dCTP (R02326, EC 2.7.4.6). Catalysed by nucleoside-diphosphate kinase: ndk.
7. New starting compound: UDP => dUDP. dUDP + Thioredoxin disulfide + H2O <=> Thioredoxin + UDP (R02018, EC 1.17.4.1). Catalysed by ribonucleoside-diphosphate reductase alpha chain: nrdA, nrdJ1, nrdJ2; ribonucleoside-diphosphate reductase beta chain: nrdB1, nrdB2.
8. dUDP <=> dUTP. ATP + dUDP <=> ADP + dUTP (R02331, EC 2.7.4.6). Catalysed by nucleoside-diphosphate kinase: ndk.

[De novo pyrimidine biosynthesis, glutamine (+ PRPP) => UMP (module M00051, partly present)]
1. L-Glutamine => Carbamoyl phosphate. 2 ATP + L-Glutamine + HCO3- + H2O <=> 2 ADP + Orthophosphate + L-Glutamate + Carbamoyl phosphate (R00575, EC 6.3.5.5). Catalysed by carbamoyl-phosphate synthase large subunit: carB (TSC_c14100); carbamoyl-phosphate synthase small subunit: carA (TSC_c02790).
2. Carbamoyl phosphate => N-Carbamoyl-L-aspartate. Carbamoyl phosphate + L-Aspartate <=> Orthophosphate + N-Carbamoyl-L-aspartate (R01397, EC 2.1.3.2). Catalysed by aspartate carbamoyltransferase catalytic subunit: pyrB (TSC_c18310).
3. N-Carbamoyl-L-aspartate <=> (S)-Dihydroorotate. (S)-Dihydroorotate + H2O <=> N-Carbamoyl-L-aspartate (R01993, EC 3.5.2.3). Catalysed by dihydroorotase: pyrC (TSC_c18320).
4. (S)-Dihydroorotate <=> Orotate. (S)-Dihydroorotate + Fumarate <=> Orotate + Succinate (R01867, EC 1.3.98.1). Catalysed by dihydroorotate dehydrogenase (fumarate): TSC_c13100. Alternatively: (S)-Dihydroorotate + Quinone <=> Orotate + Hydroquinone (R01868, EC 1.3.5.2). Catalysed by dihydroorotate dehydrogenase: pyrD (TSC_c18340).
5. Orotate + 5-Phospho-alpha-D-ribose 1-diphosphate <=> Orotidine 5'-phosphate. Orotidine 5'-phosphate + Diphosphate <=> Orotate + 5-Phospho-alpha-D-ribose 1-diphosphate (R01870, EC 2.4.2.10). Catalysed by orotate phosphoribosyltransferase: pyrE (TSC_c03650).
6. Orotidine 5'-phosphate => UMP. Orotidine 5'-phosphate <=> UMP + CO2 (R00965, EC 4.1.1.23). Catalysed by orotidine-5'-phosphate decarboxylase: pyrF (TSC_c03640).

[Pyrimidine deoxyribonucleotide biosynthesis, UDP => dTTP (module M00938, partly present)]
1. UDP => dUDP. Reaction R02018 (nrdA, nrdJ1, nrdJ2, nrdB1, nrdB2), as in step 7 of module M00053.
2. dUDP <=> dUTP. Reaction R02331 (ndk), as in step 8 of module M00053.
3. dUTP => dUMP. Reaction R02100. No gene is listed for this step.
4. dUMP => dTMP. 5,10-Methylenetetrahydrofolate + dUMP + NADPH + H+ <=> Tetrahydrofolate + dTMP + NADP+ (R06613, EC 2.1.1.148). Catalysed by thymidylate synthase (FAD): thyX (TSC_c17940).
5. dTMP => dTDP. ATP + dTMP <=> ADP + dTDP (R02094, EC 2.7.4.9). Catalysed by dTMP kinase: tmk2 (TSC_c21400).
6. dTDP <=> dTTP. ATP + dTDP <=> ADP + dTTP (R02093, EC 2.7.4.6). Catalysed by nucleoside-diphosphate kinase: ndk.

[Further reactions]
Uracil => UMP. UMP + Diphosphate <=> Uracil + 5-Phospho-alpha-D-ribose 1-diphosphate (R00966, EC 2.4.2.9). Catalysed by uracil phosphoribosyltransferase: upp (TSC_c05300); pyrimidine operon attenuation protein / uracil phosphoribosyltransferase: pyrR (TSC_c18300).
UMP => Uridine. UMP + H2O <=> Uridine + Orthophosphate (R00963, EC 3.1.3.5). Catalysed by 5'/3'-nucleotidase: surE1 (TSC_c00370), surE3 (TSC_c16820); 5'-nucleotidase / UDP-sugar diphosphatase: surE2 (TSC_c05110).
Uridine => UMP. ATP + Uridine <=> ADP + UMP (R00964, EC 2.7.1.48). Catalysed by uridine kinase: udk (TSC_c14300).
Uridine => UMP. UTP + Uridine <=> UDP + UMP (R00967). Catalysed by uridine kinase: udk.
Uridine => UMP. GTP + Uridine <=> GDP + UMP (R00968, EC 2.7.1.48). Catalysed by uridine kinase: udk.
Uridine => UMP. ITP + Uridine <=> IDP + UMP (R00970). Catalysed by uridine kinase: udk.
Uridine => UMP. dGTP + Uridine <=> dGDP + UMP (R01880). Catalysed by uridine kinase: udk.
Uridine => UMP. dTTP + Uridine <=> dTDP + UMP (R02097). Catalysed by uridine kinase: udk.
Uridine => UMP. dCTP + Uridine <=> dCDP + UMP (R02327). Catalysed by uridine kinase: udk.
Uridine => UMP. dUTP + Uridine <=> dUDP + UMP (R02332). Catalysed by uridine kinase: udk.
dUMP => dUDP. ATP + dUMP <=> ADP + dUDP (R02098, EC 2.7.4.9). Catalysed by dTMP kinase: tmk2.
dUMP => Deoxyuridine. dUMP + H2O <=> Deoxyuridine + Orthophosphate (R02102, EC 3.1.3.5). Catalysed by 5'/3'-nucleotidase: surE1, surE3; 5'-nucleotidase / UDP-sugar diphosphatase: surE2.
Deoxyuridine => dUMP. ATP + Deoxyuridine <=> ADP + dUMP (R02099, EC 2.7.1.21). Catalysed by thymidine kinase: tdk (TSC_c14380).
dTMP => Thymidine. dTMP + H2O <=> Thymidine + Orthophosphate (R01569, EC 3.1.3.5). Catalysed by 5'/3'-nucleotidase: surE1, surE3; 5'-nucleotidase / UDP-sugar diphosphatase: surE2.
Thymidine => dTMP. ATP + Thymidine <=> ADP + dTMP (R01567, EC 2.7.1.21). Catalysed by thymidine kinase: tdk.
dTTP => dTMP. dTTP + H2O <=> dTMP + Diphosphate (R11323, EC 3.6.1.-). Catalysed by nucleoside triphosphate pyrophosphatase: maf (TSC_c15230).
UTP => UMP. UTP + H2O <=> UMP + Diphosphate (R00662, EC 3.6.1.-). Catalysed by nucleoside triphosphate pyrophosphatase: maf.
CTP => CMP. CTP + H2O <=> CMP + Diphosphate (R00515, EC 3.6.1.-). Catalysed by nucleoside triphosphate pyrophosphatase: maf.
Cytidine => CMP. ATP + Cytidine <=> ADP + CMP (R00513, EC 2.7.1.48). Catalysed by uridine kinase: udk.
CMP => Cytidine. CMP + H2O <=> Cytidine + Orthophosphate (R00511, EC 3.1.3.5). Catalysed by 5'/3'-nucleotidase: surE1, surE3; 5'-nucleotidase / UDP-sugar diphosphatase: surE2.
Cytidine => CMP. UTP + Cytidine <=> UDP + CMP (R00516). Catalysed by uridine kinase: udk.
CMP <=> CDP. ATP + CMP <=> ADP + CDP (R00512, EC 2.7.4.25). Catalysed by CMP/dCMP kinase: cmk (TSC_c20180).
dCMP => Deoxycytidine. dCMP + H2O <=> Deoxycytidine + Orthophosphate (R01664, EC 3.1.3.5). Catalysed by 5'/3'-nucleotidase: surE1, surE3; 5'-nucleotidase / UDP-sugar diphosphatase: surE2.
Deoxycytidine => dCMP. ATP + Deoxycytidine <=> ADP + dCMP (R01666, EC 2.7.1.74). Catalysed by deoxyadenosine/deoxycytidine kinase: TSC_c18690.
dCMP <=> dCDP. ATP + dCMP <=> ADP + dCDP (R01665, EC 2.7.4.25). Catalysed by CMP/dCMP kinase: cmk.
2'-Deoxy-5-hydroxymethylcytidine-5'-diphosphate => 2'-Deoxy-5-hydroxymethylcytidine-5'-triphosphate. 2'-Deoxy-5-hydroxymethylcytidine-5'-diphosphate + ATP <=> 2'-Deoxy-5-hydroxymethylcytidine-5'-triphosphate + ADP (R00139, EC 2.7.4.6). Catalysed by nucleoside-diphosphate kinase: ndk.
Deoxycytidine => Deoxyuridine. Deoxycytidine + H2O <=> Deoxyuridine + Ammonia (R02485, EC 3.5.4.5). Catalysed by cytidine deaminase: cdd (TSC_c08890).
dCTP => dUTP. dCTP + H2O <=> dUTP + Ammonia (R02325, EC 3.5.4.13). Catalysed by dCTP deaminase: dcd (TSC_c06460).
Cytidine => CMP. GTP + Cytidine <=> GDP + CMP (R00517, EC 2.7.1.48). Catalysed by uridine kinase: udk.
Cytidine => CMP. dATP + Cytidine <=> dADP + CMP (R01548). Catalysed by uridine kinase: udk.
Cytidine => Uridine. Cytidine + H2O <=> Uridine + Ammonia (R01878, EC 3.5.4.5). Catalysed by cytidine deaminase: cdd.
Cytidine => CMP. dGTP + Cytidine <=> dGDP + CMP (R02091). Catalysed by uridine kinase: udk.
Cytidine => CMP. dCTP + Cytidine <=> dCDP + CMP (R02371). Catalysed by uridine kinase: udk.
Cytidine => CMP. dUTP + Cytidine <=> dUDP + CMP (R02372). Catalysed by uridine kinase: udk.
2',3'-Cyclic UMP => 3'-UMP. 2',3'-Cyclic UMP + H2O <=> 3'-UMP (R03538, EC 3.1.4.16). Catalysed by 2',3'-cyclic-nucleotide 2'-phosphodiesterase / phosphoenolpyruvate phosphatase: TSC_c13960.
3'-UMP => Uridine. 3'-UMP + H2O <=> Uridine + Orthophosphate (R01877, EC 3.1.3.6). Catalysed by 5'/3'-nucleotidase: surE1, surE3.
2',3'-Cyclic CMP => 3'-CMP. 2',3'-Cyclic CMP + H2O <=> 3'-CMP (R03929, EC 3.1.4.16). Catalysed by 2',3'-cyclic-nucleotide 2'-phosphodiesterase / phosphoenolpyruvate phosphatase: TSC_c13960.
3'-CMP => Cytidine. 3'-CMP + H2O <=> Cytidine + Orthophosphate (R02370, EC 3.1.3.6). Catalysed by 5'/3'-nucleotidase: surE1, surE3.

[Other genes on the map]
TSC_c15110: indigoidine synthase

[Modules complete in this genome]
Pyrimidine ribonucleotide biosynthesis, UMP => UDP/UTP,CDP/CTP (M00052)
Deoxyribonucleotide biosynthesis, ADP/GDP/CDP/UDP => dATP/dGTP/dCTP/dUTP (M00053)
